Organism: Lolium perenne
Source: MapMan bin assignment (PLAZA 5.0)

Genes assigned to this bin (1):
- V3.Lp_chr6_0G10876

MapMan bin: Solute transport > carrier-mediated transport > phosphate transporter (PHT2)
Identifier: 24.2.17
Parent bin: Solute transport > carrier-mediated transport
